# NXPE1
Organism: Homo sapiens
Evidence: text mining, prediction, high-throughput screens or automatic expansion of pathway diagrams; not curated as such by hand
Identifier: Q8N323
Protein name: NXPE family member 1

Text-mined or predicted regulation:
- Transcription factors without a cited paper, each regulates transcription of NXPE1: EGR1, STAT1 [PAZAR, DoRothEA confidence D]

Intercellular roles and location: ecm, secreted, transmembrane, transmembrane predicted